Secondary metabolism > terpenoids > carotenoid biosynthesis > apocarotenoids
Avicennia marina, MapMan bin assignment (PLAZA 5.0)

Identifier: 9.1.6.3
Parent bin: Secondary metabolism > terpenoids > carotenoid biosynthesis
Child terms with annotated genes: Secondary metabolism > terpenoids > carotenoid biosynthesis > apocarotenoids > class-CCD1 carotenoid cleavage dioxygenase (2); Secondary metabolism > terpenoids > carotenoid biosynthesis > apocarotenoids > class-CCD4 carotenoid cleavage dioxygenase (2)

Secondary metabolism > terpenoids > carotenoid biosynthesis > apocarotenoids > class-CCD1 carotenoid cleavage dioxygenase (2):
MSTRG.17028 MSTRG.20579

Secondary metabolism > terpenoids > carotenoid biosynthesis > apocarotenoids > class-CCD4 carotenoid cleavage dioxygenase (2):
MSTRG.11872, MSTRG.25740
